Aminoacyl-tRNA biosynthesis - Pectobacterium araliae
KEGG pathway parl00970
Organism: Pectobacterium araliae (Prokaryotes > Bacteria > Enterobacteria > Pectobacterium)
Genes are placed on KEGG's reference pathway by orthology. The organism may not use every step.
Only part of this genome's gene assignments is listed here.
Class: Genetic Information Processing > Translation

Reactions
- L-Tyrosine => L-Tyrosyl-tRNA(Tyr). ATP + L-Tyrosine + tRNA(Tyr) <=> AMP + Diphosphate + L-Tyrosyl-tRNA(Tyr) (R02918, EC 6.1.1.1). Catalysed by tyrosyl-tRNA synthetase: tyrS (PEC302110_22670).
- L-Alanine => L-Alanyl-tRNA. ATP + L-Alanine + tRNA(Ala) <=> AMP + Diphosphate + L-Alanyl-tRNA (R03038, EC 6.1.1.7). Catalysed by alanyl-tRNA synthetase: alaS (PEC302110_29630).
- L-Arginine => L-Arginyl-tRNA(Arg). ATP + L-Arginine + tRNA(Arg) <=> AMP + Diphosphate + L-Arginyl-tRNA(Arg) (R03646, EC 6.1.1.19). Catalysed by arginyl-tRNA synthetase: argS (PEC302110_18070).
- L-Asparagine => L-Asparaginyl-tRNA(Asn). ATP + L-Asparagine + tRNA(Asn) <=> AMP + Diphosphate + L-Asparaginyl-tRNA(Asn) (R03648, EC 6.1.1.22). Catalysed by asparaginyl-tRNA synthetase: asnS (PEC302110_17850).
- L-Cysteine => L-Cysteinyl-tRNA(Cys). ATP + L-Cysteine + tRNA(Cys) <=> AMP + Diphosphate + L-Cysteinyl-tRNA(Cys) (R03650, EC 6.1.1.16). Catalysed by cysteinyl-tRNA synthetase: cysS (PEC302110_27490).
- L-Glutamine => Glutaminyl-tRNA. ATP + L-Glutamine + tRNA(Gln) <=> AMP + Diphosphate + Glutaminyl-tRNA (R03652, EC 6.1.1.18). Catalysed by glutaminyl-tRNA synthetase: glnS (PEC302110_11920).
- Glycine => Glycyl-tRNA(Gly). ATP + Glycine + tRNA(Gly) <=> AMP + Diphosphate + Glycyl-tRNA(Gly) (R03654, EC 6.1.1.14). Catalysed by glycyl-tRNA synthetase alpha chain: glyQ (PEC302110_39860); glycyl-tRNA synthetase beta chain: glyS (PEC302110_39850).
- L-Histidine => L-Histidyl-tRNA(His). ATP + L-Histidine + tRNA(His) <=> AMP + Diphosphate + L-Histidyl-tRNA(His) (R03655, EC 6.1.1.21). Catalysed by histidyl-tRNA synthetase: hisS (PEC302110_28110).
- L-Isoleucine => L-Isoleucyl-tRNA(Ile). ATP + L-Isoleucine + tRNA(Ile) <=> AMP + Diphosphate + L-Isoleucyl-tRNA(Ile) (R03656, EC 6.1.1.5). Catalysed by isoleucyl-tRNA synthetase: ileS (PEC302110_05470).
- L-Leucine => L-Leucyl-tRNA. ATP + L-Leucine + tRNA(Leu) <=> AMP + Diphosphate + L-Leucyl-tRNA (R03657, EC 6.1.1.4). Catalysed by leucyl-tRNA synthetase: leuS (PEC302110_11740).
- L-Lysine => L-Lysyl-tRNA. ATP + L-Lysine + tRNA(Lys) <=> AMP + Diphosphate + L-Lysyl-tRNA (R03658, EC 6.1.1.6). Catalysed by lysyl-tRNA synthetase, class II: lysS (PEC302110_06770).
- L-Methionine => L-Methionyl-tRNA. ATP + L-Methionine + tRNA(Met) <=> AMP + Diphosphate + L-Methionyl-tRNA (R03659, EC 6.1.1.10). Catalysed by methionyl-tRNA synthetase: metG (PEC302110_12580).
- L-Methionyl-tRNA + 10-Formyltetrahydrofolate <=> Tetrahydrofolate + N-Formylmethionyl-tRNA (R03940, EC 2.1.2.9). Catalysed by methionyl-tRNA formyltransferase: fmt (PEC302110_03810).
- L-Phenylalanine => L-Phenylalanyl-tRNA(Phe). ATP + L-Phenylalanine + tRNA(Phe) <=> AMP + Diphosphate + L-Phenylalanyl-tRNA(Phe) (R03660, EC 6.1.1.20). Catalysed by phenylalanyl-tRNA synthetase alpha chain: pheS (PEC302110_18880); phenylalanyl-tRNA synthetase beta chain: pheT (PEC302110_18890).
- L-Proline => L-Prolyl-tRNA(Pro). ATP + L-Proline + tRNA(Pro) <=> AMP + Diphosphate + L-Prolyl-tRNA(Pro) (R03661, EC 6.1.1.15). Catalysed by prolyl-tRNA synthetase: proS (PEC302110_31110).
- L-Serine => L-Seryl-tRNA(Ser). ATP + L-Serine + tRNA(Ser) <=> AMP + Diphosphate + L-Seryl-tRNA(Ser) (R03662, EC 6.1.1.11). Catalysed by seryl-tRNA synthetase: serS (PEC302110_17170).
- L-Threonine => L-Threonyl-tRNA(Thr). ATP + L-Threonine + tRNA(Thr) <=> AMP + Diphosphate + L-Threonyl-tRNA(Thr) (R03663, EC 6.1.1.3). Catalysed by threonyl-tRNA synthetase: thrS (PEC302110_18840).
- L-Tryptophan => L-Tryptophanyl-tRNA(Trp). ATP + L-Tryptophan + tRNA(Trp) <=> AMP + Diphosphate + L-Tryptophanyl-tRNA(Trp) (R03664, EC 6.1.1.2). Catalysed by tryptophanyl-tRNA synthetase: trpS (PEC302110_02870).
- L-Aspartate => L-Aspartyl-tRNA(Asp). tRNA(Asp) + L-Aspartate + ATP <=> L-Aspartyl-tRNA(Asp) + Diphosphate + AMP (R05577, EC 6.1.1.12). Catalysed by aspartyl-tRNA synthetase: aspS (PEC302110_18150).
- L-Glutamate => L-Glutamyl-tRNA(Glu). tRNA(Glu) + L-Glutamate + ATP <=> L-Glutamyl-tRNA(Glu) + Diphosphate + AMP (R05578, EC 6.1.1.17). Catalysed by glutamyl-tRNA synthetase: gltX (PEC302110_28840).
- L-Serine => L-Seryl-tRNA(Sec). ATP + L-Serine + tRNA(Sec) <=> AMP + Diphosphate + L-Seryl-tRNA(Sec) (R08218, EC 6.1.1.11). Catalysed by seryl-tRNA synthetase: serS.

Other genes on the map
- PEC302110_t00510: tRNA-Asp [K14221]
- PEC302110_t00350: tRNA-Tyr [K14236]
